S-adenosylmethioninamine biosynthesis in Plasmodium coatneyi

Class: Amine and polyamine biosynthesis. Proteins placed by automatic annotation (unreviewed entries).

Other members. Genes: PCOAH_00013730 (A0A1B1DW15)
